# Riboflavin metabolism - Bibersteinia trehalosi USDA-ARS-USMARC-189
KEGG pathway btrh00740
Organism: Bibersteinia trehalosi USDA-ARS-USMARC-189 (Prokaryotes > Bacteria > other Gammaproteobacteria > Bibersteinia)
Derived from the reference map by orthology, which does not show that the pathway is active here.
Class: Metabolism > Metabolism of cofactors and vitamins

Riboflavin biosynthesis, plants and bacteria, GTP => riboflavin/FMN/FAD (module M00125, partly present)
1. GTP => 2,5-Diamino-6-(5-phospho-D-ribosylamino)pyrimidin-4(3H)-one. GTP + 4 H2O <=> Formate + 2,5-Diamino-6-(5-phospho-D-ribosylamino)pyrimidin-4(3H)-one + 2 Orthophosphate (R00425, EC 3.5.4.25). Catalysed by 3,4-dihydroxy 2-butanone 4-phosphate synthase / GTP cyclohydrolase II: F543_4790.
2. 2,5-Diamino-6-(5-phospho-D-ribosylamino)pyrimidin-4(3H)-one => 5-Amino-6-(5'-phosphoribosylamino)uracil. 2,5-Diamino-6-(5-phospho-D-ribosylamino)pyrimidin-4(3H)-one + H2O <=> 5-Amino-6-(5'-phosphoribosylamino)uracil + Ammonia (R03459, EC 3.5.4.26). Catalysed by diaminohydroxyphosphoribosylaminopyrimidine deaminase / 5-amino-6-(5-phosphoribosylamino)uracil reductase: F543_4810.
3. 5-Amino-6-(5'-phosphoribosylamino)uracil => 5-Amino-6-(5'-phospho-D-ribitylamino)uracil. 5-Amino-6-(5'-phospho-D-ribitylamino)uracil + NADP+ <=> 5-Amino-6-(5'-phosphoribosylamino)uracil + NADPH + H+ (R03458, EC 1.1.1.193). Catalysed by diaminohydroxyphosphoribosylaminopyrimidine deaminase / 5-amino-6-(5-phosphoribosylamino)uracil reductase: F543_4810.
4. 5-Amino-6-(5'-phospho-D-ribitylamino)uracil => 5-Amino-6-(1-D-ribitylamino)uracil. Reaction R07280. No gene is listed for this step.
5. New starting compound: D-Ribulose 5-phosphate => L-3,4-Dihydroxybutan-2-one 4-phosphate. D-Ribulose 5-phosphate <=> L-3,4-Dihydroxybutan-2-one 4-phosphate + Formate (R07281, EC 4.1.99.12). Catalysed by 3,4-dihydroxy 2-butanone 4-phosphate synthase / GTP cyclohydrolase II: F543_4790.
6. 5-Amino-6-(1-D-ribitylamino)uracil + L-3,4-Dihydroxybutan-2-one 4-phosphate => 6,7-Dimethyl-8-(D-ribityl)lumazine. 5-Amino-6-(1-D-ribitylamino)uracil + L-3,4-Dihydroxybutan-2-one 4-phosphate <=> 6,7-Dimethyl-8-(D-ribityl)lumazine + 2 H2O + Orthophosphate (R04457, EC 2.5.1.78). Catalysed by 6,7-dimethyl-8-ribityllumazine synthase: F543_4780.
7. 6,7-Dimethyl-8-(D-ribityl)lumazine => Riboflavin. 2 6,7-Dimethyl-8-(D-ribityl)lumazine <=> Riboflavin + 5-Amino-6-(1-D-ribitylamino)uracil (R00066, EC 2.5.1.9). Catalysed by riboflavin synthase: F543_4800.
8. Riboflavin => FMN. ATP + Riboflavin <=> ADP + FMN (R00549, EC 2.7.1.26). Catalysed by riboflavin kinase / FMN adenylyltransferase: F543_18000.
9. FMN => FAD. ATP + FMN <=> Diphosphate + FAD (R00161, EC 2.7.7.2). Catalysed by riboflavin kinase / FMN adenylyltransferase: F543_18000.

Further reactions
FMN => Riboflavin. FMN + H2O <=> Riboflavin + Orthophosphate (R00548, EC 3.1.3.2). Catalysed by acid phosphatase (class B): F543_20460.
FMN => Reduced FMN. Reduced FMN + NAD+ <=> FMN + NADH + H+ (R05705, EC 1.5.1.36). Catalysed by flavin reductase (NADH): F543_4540.
Dimethylallyl phosphate + Reduced FMN => Prenylated FMNH2. Dimethylallyl phosphate + Reduced FMN <=> Prenylated FMNH2 + Orthophosphate (R11225, EC 2.5.1.129). Catalysed by flavin prenyltransferase: F543_9930.
Riboflavin => Reduced riboflavin. Reduced riboflavin + NAD+ <=> Riboflavin + NADH + H+ (R09750, EC 1.5.1.36). Catalysed by flavin reductase (NADH): F543_4540.
FAD => FADH2. FADH2 + NAD+ <=> FAD + NADH + H+ (R09748, EC 1.5.1.36). Catalysed by flavin reductase (NADH): F543_4540.
Dimethylallyl diphosphate => Dimethylallyl phosphate. Dimethylallyl diphosphate + H2O <=> Dimethylallyl phosphate + Orthophosphate (R12896, EC 3.6.1.-). Catalysed by ADP-ribose diphosphatase: F543_2620.
Prenol => Dimethylallyl phosphate. Prenol + ATP <=> Dimethylallyl phosphate + ADP (R12897, EC 2.7.1.-). Catalysed by hydroxyethylthiazole kinase: F543_12950.

Compounds on the reference map, across all species
FAD; GTP; FMN; D-Ribulose 5-phosphate; Dimethylallyl diphosphate; Riboflavin; Ribitol; Reduced riboflavin; 5-Amino-6-(5'-phosphoribosylamino)uracil; 2,5-Diamino-6-(5-phospho-D-ribosylamino)pyrimidin-4(3H)-one; FADH2; Prenol; Lumichrome; Reduced FMN; Dimethylbenzimidazole; 6,7-Dimethyl-8-(D-ribityl)lumazine; 5-Amino-6-(5'-phospho-D-ribitylamino)uracil; 5-Amino-6-(1-D-ribitylamino)uracil; 7-Hydroxy-6-methyl-8-ribityllumazine; L-3,4-Dihydroxybutan-2-one 4-phosphate; 2-Amino-5-formylamino-6-(5-phospho-D-ribosylamino)pyrimidin-4(3H)-one; 2,5-Diamino-6-(5-phospho-D-ribitylamino)pyrimidin-4(3H)-one; Dimethylallyl phosphate; Prenylated FMNH2

Related pathways
Pentose phosphate pathway; Pentose and glucuronate interconversions; Purine metabolism; Porphyrin metabolism; Terpenoid backbone biosynthesis
